Organism: Lepisosteus oculatus. Proteins placed by automatic annotation (unreviewed entries).

Member: gamma-glutamyltransferase (EC 2.3.2.2); glutathione gamma-glutamate hydrolase (EC 3.4.19.13). Genes: ENSLOCG00000004507.1 (W5MAI2), ENSLOCG00000009873.1 (W5MUL3)
  an N-terminal (5-L-glutamyl)-[peptide] + an alpha-amino acid = 5-L-glutamyl amino acid + an N-terminal L-alpha-aminoacyl-[peptide] [RHEA:23904]
  glutathione + H2O = L-cysteinylglycine + L-glutamate [RHEA:28807]
  an S-substituted glutathione + H2O = an S-substituted L-cysteinylglycine + L-glutamate [RHEA:59468]
Member: glutathione gamma-glutamate hydrolase (EC 3.4.19.13); gamma-glutamyltransferase (EC 2.3.2.2). Genes: ENSLOCG00000004985.1 (W5MC95)
  glutathione + H2O = L-cysteinylglycine + L-glutamate [RHEA:28807]
  an N-terminal (5-L-glutamyl)-[peptide] + an alpha-amino acid = 5-L-glutamyl amino acid + an N-terminal L-alpha-aminoacyl-[peptide] [RHEA:23904]
  an S-substituted glutathione + H2O = an S-substituted L-cysteinylglycine + L-glutamate [RHEA:59468]
Member: glutathione gamma-glutamate hydrolase (EC 3.4.19.13); gamma-glutamyltransferase (EC 2.3.2.2). Genes: ENSLOCG00000005005.1 (W5MCC1)
  an S-substituted glutathione + H2O = an S-substituted L-cysteinylglycine + L-glutamate [RHEA:59468]
  an N-terminal (5-L-glutamyl)-[peptide] + an alpha-amino acid = 5-L-glutamyl amino acid + an N-terminal L-alpha-aminoacyl-[peptide] [RHEA:23904]
  glutathione + H2O = L-cysteinylglycine + L-glutamate [RHEA:28807]

Pathway: glutathione metabolism (sulfur metabolism) in Lepisosteus oculatus.
